L-valine degradation in Lampropedia aestuarii

Class: Amino-acid degradation. Proteins placed by automatic annotation (unreviewed entries).

Member: 3-hydroxyisobutyrate dehydrogenase (EC 1.1.1.31). Genes: mmsB (E8K88_15945, A0A4S5BFM7)
  3-hydroxy-2-methylpropanoate + NAD(+) = 2-methyl-3-oxopropanoate + NADH + H(+) [RHEA:17681]
